Pathway: O-Antigen nucleotide sugar biosynthesis - Rodentibacter pneumotropicus
KEGG pathway rpne00541
Organism: Rodentibacter pneumotropicus (Prokaryotes > Bacteria > other Gammaproteobacteria > Rodentibacter)
Genes are placed on KEGG's reference pathway by orthology. The organism may not use every step.
Class: Metabolism > Glycan biosynthesis and metabolism

## CMP-KDO biosynthesis, ribulose-5P => CMP-KDO (module M00063, complete in this genome)
(1) D-Ribulose 5-phosphate <=> D-Arabinose 5-phosphate. D-Arabinose 5-phosphate <=> D-Ribulose 5-phosphate (R01530, EC 5.3.1.13). Catalysed by arabinose-5-phosphate isomerase: kpsF_2 (NCTC8284_02209).
(2) D-Arabinose 5-phosphate => 3-Deoxy-D-manno-octulosonate 8-phosphate. 3-Deoxy-D-manno-octulosonate 8-phosphate + Orthophosphate <=> Phosphoenolpyruvate + D-Arabinose 5-phosphate + H2O (R03254, EC 2.5.1.55). Catalysed by 2-dehydro-3-deoxyphosphooctonate aldolase (KDO 8-P synthase): kdsA (NCTC8284_01948).
(3) 3-Deoxy-D-manno-octulosonate 8-phosphate => 3-Deoxy-D-manno-octulosonate. 3-Deoxy-D-manno-octulosonate 8-phosphate + H2O <=> 3-Deoxy-D-manno-octulosonate + Orthophosphate (R03350, EC 3.1.3.45). Catalysed by 3-deoxy-D-manno-octulosonate 8-phosphate phosphatase (KDO 8-P phosphatase): NCTC8284_02211.
(4) 3-Deoxy-D-manno-octulosonate => CMP-3-deoxy-D-manno-octulosonate. CTP + 3-Deoxy-D-manno-octulosonate <=> Diphosphate + CMP-3-deoxy-D-manno-octulosonate (R03351, EC 2.7.7.38). Catalysed by 3-deoxy-manno-octulosonate cytidylyltransferase (CMP-KDO synthetase): kdsB_1 (NCTC8284_02693).

## CMP-Neu5Ac biosynthesis, bacteria, UDP-GlcNAc => CMP-Neu5Ac (module M00922, partly present)
(1) UDP-N-acetyl-alpha-D-glucosamine => N-Acetyl-D-mannosamine. UDP-N-acetyl-alpha-D-glucosamine + H2O <=> N-Acetyl-D-mannosamine + UDP (R00414, EC 3.2.1.183). Catalysed by UDP-N-acetylglucosamine 2-epimerase (hydrolysing): neuC_1 (NCTC8284_01160).
(2) N-Acetyl-D-mannosamine => N-Acetylneuraminate. N-Acetylneuraminate + Orthophosphate <=> N-Acetyl-D-mannosamine + Phosphoenolpyruvate + H2O (R01804, EC 2.5.1.56). Catalysed by N-acetylneuraminate synthase: spsE (NCTC8284_01156).
(3) N-Acetylneuraminate <=> CMP-N-acetylneuraminate. Reaction R01117. No gene is listed for this step.

## GDP-DDmanHep biosynthesis, sedoheptulose-7P => GDP-DDmanHep (module M01028, partly present)
(1) Sedoheptulose 7-phosphate <=> D-glycero-alpha-D-manno-Heptose 7-phosphate (R09769, EC 5.3.1.28). Catalysed by D-sedoheptulose 7-phosphate isomerase: gmhA_2 (NCTC8284_03177).
(2) D-glycero-alpha-D-manno-Heptose 7-phosphate => D-glycero-alpha-D-manno-Heptose 1,7-bisphosphate. Reaction R09770. No gene is listed for this step.
(3) D-glycero-alpha-D-manno-Heptose 1,7-bisphosphate => D-glycero-alpha-D-manno-Heptose 1-phosphate. D-glycero-alpha-D-manno-Heptose 1,7-bisphosphate + H2O <=> D-glycero-alpha-D-manno-Heptose 1-phosphate + Orthophosphate (R09771, EC 3.1.3.83). Catalysed by D-glycero-D-manno-heptose 1,7-bisphosphate phosphatase: gmhB (NCTC8284_03818).
(4) D-glycero-alpha-D-manno-Heptose 1-phosphate => GDP-D-glycero-alpha-D-manno-heptose. Reaction R09772. No gene is listed for this step.

## Further reactions
- N-Acetyl-D-mannosamine => N-Acetyl-D-mannosamine 6-phosphate. ATP + N-Acetyl-D-mannosamine <=> ADP + N-Acetyl-D-mannosamine 6-phosphate (R02705, EC 2.7.1.60). Catalysed by N-acylmannosamine kinase: nanK (NCTC8284_03398).
- N-Acetyl-D-mannosamine 6-phosphate <=> N-Acetylneuraminate 9-phosphate. N-Acetylneuraminate 9-phosphate + Orthophosphate <=> N-Acetyl-D-mannosamine 6-phosphate + Phosphoenolpyruvate + H2O (R04435, EC 2.5.1.56). Catalysed by N-acetylneuraminate synthase: spsE.
- Sedoheptulose 7-phosphate <=> D-glycero-beta-D-manno-Heptose 7-phosphate (R05645, EC 5.3.1.28). Catalysed by D-sedoheptulose 7-phosphate isomerase: gmhA_2.
- D-glycero-beta-D-manno-Heptose 1,7-bisphosphate => D-glycero-beta-D-manno-Heptose 1-phosphate. D-glycero-beta-D-manno-Heptose 1,7-bisphosphate + H2O <=> D-glycero-beta-D-manno-Heptose 1-phosphate + Orthophosphate (R05647, EC 3.1.3.82). Catalysed by D-glycero-D-manno-heptose 1,7-bisphosphate phosphatase: gmhB.
- dTDP-glucose => dTDP-4-oxo-6-deoxy-D-glucose. dTDP-glucose <=> dTDP-4-oxo-6-deoxy-D-glucose + H2O (R06513, EC 4.2.1.46). Catalysed by dTDP-glucose 4,6-dehydratase: rffG_1 (NCTC8284_01173).
- N-Acetylneuraminate => N-Acetyl-D-mannosamine. N-Acetylneuraminate <=> N-Acetyl-D-mannosamine + Pyruvate (R01811, EC 4.1.3.3). Catalysed by N-acetylneuraminate lyase: nanA (NCTC8284_03395).
- D-Glucose 1-phosphate <=> UDP-glucose. UTP + D-Glucose 1-phosphate <=> Diphosphate + UDP-glucose (R00289, EC 2.7.7.9). Catalysed by UTP--glucose-1-phosphate uridylyltransferase: galU (NCTC8284_03903).
- N-Acetyl-alpha-D-glucosamine 1-phosphate => UDP-N-acetyl-alpha-D-glucosamine. UTP + N-Acetyl-alpha-D-glucosamine 1-phosphate <=> Diphosphate + UDP-N-acetyl-alpha-D-glucosamine (R00416, EC 2.7.7.23). Catalysed by bifunctional UDP-N-acetylglucosamine pyrophosphorylase / glucosamine-1-phosphate N-acetyltransferase: glmU_2 (NCTC8284_00972).

## Modules complete in this genome
- CMP-KDO biosynthesis, ribulose-5P => CMP-KDO (M00063)
